# beta-Lactam resistance - Aquimarina sp. BL5
KEGG pathway aqb01501
Organism: Aquimarina sp. BL5 (Prokaryotes > Bacteria > Bacteroidota > Aquimarina)
Genes are placed on KEGG's reference pathway by orthology. The organism may not use every step.
Class: Human Diseases > Drug resistance: antimicrobial

The beta-lactam antibiotics are the most widely used group of antibiotics, which exert their effect by interfering with the structural crosslinking of peptidoglycans in bacterial cell walls. Over the past decades, a rapid increase in the number of beta-lactam-resistant clinical isolates is observed. Bacterial resistance to beta-lactam antibiotics can be achieved by any of the following strategies: producing inactivating enzymes called beta-lactamases, altering the beta-lactam targets of penicillin-binding proteins (PBPs), reducing transport of beta-lactams into the periplasmic space via changes in porins, and using the mechanisms for exclusion of beta-lactams by way of efflux pumps. Resistance may result from intrinsic properties of organisms, through gene mutations, and through plasmid- and transposon-specified genes.

Interactions and regulation (reference wiring, genes placed by orthology):
- D1818_25065 [nagZ] indirectly inhibits D1818_05720 [blaI] group (D1818_05720 [blaI], D1818_13525 [blaI], D1818_16665 [blaI], D1818_16755 [blaI], D1818_20520 [blaI], D1818_22455 [blaI]).
- D1818_11630 [ampC]/D1818_12075 [ampC] inhibits beta-Lactam antibiotics.
- beta-Lactam antibiotics inhibits D1818_13465 [mrcA]/D1818_13470 [mrcA]/D1818_21495 [mrcA], mrdA, D1818_10185 [ftsI] and D1818_05935 [tolC] group (D1818_05935 [tolC], D1818_11375 [tolC], D1818_12165 [tolC], D1818_17560 [tolC]).
- beta-Lactam antibiotics activates D1818_05725 [blaR1] group (D1818_05725 [blaR1], D1818_13530 [blaR1], D1818_16670 [blaR1], D1818_16760 [blaR1], D1818_20515 [blaR1], D1818_22450 [blaR1]).
- D1818_05725 [blaR1] group inhibits D1818_05720 [blaI] group.
- bla inhibits beta-Lactam antibiotics.

Genes:
- D1818_25065: beta-N-acetylglucosaminidase [K01207; EC 3.2.1.52]
- D1818_11630: class A beta-lactamase-related serine hydrolase [K01467; EC 3.5.2.6]
- D1818_12075: class A beta-lactamase-related serine hydrolase [K01467; EC 3.5.2.6]
- D1818_05725: hypothetical protein [K02172]
- D1818_13530: M56 family peptidase [K02172]
- D1818_16670: hypothetical protein [K02172]
- D1818_16760: hypothetical protein [K02172]
- D1818_20515: hypothetical protein [K02172]
- D1818_22450: hypothetical protein [K02172]
- D1818_05720: BlaI/MecI/CopY family transcriptional regulator [K02171]
- D1818_13525: BlaI/MecI/CopY family transcriptional regulator [K02171]
- D1818_16665: BlaI/MecI/CopY family transcriptional regulator [K02171]
- D1818_16755: BlaI/MecI/CopY family transcriptional regulator [K02171]
- D1818_20520: BlaI/MecI/CopY family transcriptional regulator [K02171]
- D1818_22455: BlaI/MecI/CopY family transcriptional regulator [K02171]
- D1818_05935: TolC family protein [K12340]
- D1818_11375: TolC family protein [K12340]
- D1818_12165: TolC family protein [K12340]
- D1818_17560: TolC family protein [K12340]
- D1818_13465: penicillin-binding protein [K05366; EC 2.4.99.28, 3.4.16.4]
- D1818_13470: penicillin-binding protein [K05366; EC 2.4.99.28, 3.4.16.4]
- D1818_21495: penicillin-binding protein [K05366; EC 2.4.99.28, 3.4.16.4]
- mrdA (D1818_11975): penicillin-binding protein 2 [K05515; EC 3.4.16.4]
- D1818_10185: PASTA domain-containing protein [K03587; EC 3.4.16.4]
- bla (D1818_04155): subclass B1 metallo-beta-lactamase [K17837; EC 3.5.2.6]
